Target: Psmd1
Organism: Rattus norvegicus (translated from human by orthology)
Evidence: text mining, prediction, high-throughput screens or automatic expansion of pathway diagrams; not curated as such by hand
Identifier: O88761
Protein name: 26S proteasome non-ATPase regulatory subunit 1

Text-mined or predicted regulation:
1. Phosphorylation at Thr273 by Gsk3b [KEA; PMID 17570479]
2. Phosphorylation at Thr311 by A6JJR8 [KEA; PMID 17570479]; Cdk2 [KEA; PMID 17570479]; Gsk3b [KEA; PMID 17570479]
3. Phosphorylation at Ser315 by Gsk3b [KEA; PMID 17570479]